Oscillatoria_sp__PCC_6506__Oscillatoria_sp__PCC_9029_net_KBase_model (jackmeersman/ComputationalBiologyResearch): Reactions with no subsystem (part 2 of 3)
Organism: Kamptonema sp. PCC 6506
358 reactions and 336 genes.

reaction | equation | compartment | EC | gene rule | PMID
9-methyl-3-oxo-decanoyl-ACP:NADP+ oxidoreductase | NADPH + H+ + 9-methyl-3-oxo-decanoyl-ACP <-> NADP + 9-methyl-3-hydroxy-decanoyl-ACP | cytosol_0 | 1.1.1.0 | kb|g.595.peg.4697 or kb|g.595.peg.4638 or kb|g.595.peg.4266 or kb|g.595.peg.6002 or kb|g.595.peg.3929 or kb|g.595.peg.823 or kb|g.595.peg.2820 | -
9-methyl-3-hydroxy-decanoyl-ACP hydro-lyase | 9-methyl-3-hydroxy-decanoyl-ACP -> H2O + 9-methyl-trans-dec-2-enoyl-ACP | cytosol_0 | 4.2.1.0 | unknown gene | -
9-methyl-trans-dec-2-enoyl-ACP:NAD+ oxidoreductase (A-specific) | NADH + H+ + 9-methyl-trans-dec-2-enoyl-ACP -> NAD + 9-methyl-decanoyl-ACP | cytosol_0 | 1.3.1.0 | kb|g.595.peg.4189 or kb|g.595.peg.2875 | -
9-methyl-decanoyl-ACP:malonyl-[acyl-carrier-protein] C-acyltransferase (decarboxylating) | Malonyl-acyl-carrierprotein- + 9-methyl-decanoyl-ACP -> CO2 + ACP + 11-methyl-3-oxo-dodecanoyl-ACP | cytosol_0 | 2.3.1.0 | (kb|g.595.peg.6153 or kb|g.595.peg.4237) and (kb|g.595.peg.5368 or kb|g.595.peg.4069 or kb|g.595.peg.5121) | -
11-methyl-3-oxo-dodecanoyl-ACP:NADP+ oxidoreductase | NADPH + H+ + 11-methyl-3-oxo-dodecanoyl-ACP <-> NADP + 11-methyl-3-hydroxy-dodecanoyl-ACP | cytosol_0 | 1.1.1.0 | kb|g.595.peg.2820 or kb|g.595.peg.3929 or kb|g.595.peg.6002 or kb|g.595.peg.823 or kb|g.595.peg.4266 or kb|g.595.peg.4697 or kb|g.595.peg.4638 | -
11-methyl-3-hydroxy-dodecanoyl-ACP hydro-lyase | 11-methyl-3-hydroxy-dodecanoyl-ACP -> H2O + 11-methyl-trans-dodec-2-enoyl-ACP | cytosol_0 | 4.2.1.0 | unknown gene | -
11-methyl-trans-dodec-2-enoyl-ACP:NAD+ oxidoreductase (A-specific) | NADH + H+ + 11-methyl-trans-dodec-2-enoyl-ACP -> NAD + 11-methyl-dodecanoyl-ACP | cytosol_0 | 1.3.1.0 | kb|g.595.peg.2875 or kb|g.595.peg.4189 | -
11-methyl-dodecanoyl-ACP:malonyl-[acyl-carrier-protein] C-acyltransferase (decarboxylating) | Malonyl-acyl-carrierprotein- + 11-methyl-dodecanoyl-ACP -> CO2 + ACP + 13-methyl-3-oxo-tetra-decanoyl-ACP | cytosol_0 | 2.3.1.0 | (kb|g.595.peg.4069 or kb|g.595.peg.5368 or kb|g.595.peg.5121) and (kb|g.595.peg.4237 or kb|g.595.peg.6153) | -
13-methyl-3-oxo-tetra-decanoyl-ACP:NADP+ oxidoreductase | NADPH + H+ + 13-methyl-3-oxo-tetra-decanoyl-ACP <-> NADP + 13-methyl-3-hydroxy-tetra-decanoyl-ACP | cytosol_0 | 1.1.1.0 | kb|g.595.peg.2820 or kb|g.595.peg.3929 or kb|g.595.peg.6002 or kb|g.595.peg.823 or kb|g.595.peg.4266 or kb|g.595.peg.4697 or kb|g.595.peg.4638 | -
13-methyl-3-hydroxy-tetra-decanoyl-ACP hydro-lyase | 13-methyl-3-hydroxy-tetra-decanoyl-ACP -> 13-methyl-trans-tetra-dec-2-enoyl-ACP + H2O | cytosol_0 | 4.2.1.0 | unknown gene | -
13-methyl-trans-tetra-dec-2-enoyl-ACP:NAD+ oxidoreductase (A-specific) | NADH + H+ + 13-methyl-trans-tetra-dec-2-enoyl-ACP -> NAD + 13-methyl-tetra-decanoyl-ACP | cytosol_0 | 1.3.1.0 | kb|g.595.peg.4189 or kb|g.595.peg.2875 | -
13-methyl-tetra-decanoyl-ACP:malonyl-[acyl-carrier-protein] C-acyltransferase (decarboxylating) | Malonyl-acyl-carrierprotein- + 13-methyl-tetra-decanoyl-ACP -> CO2 + ACP + 15-methyl-3-oxo-hexa-decanoyl-ACP | cytosol_0 | 2.3.1.0 | (kb|g.595.peg.6153 or kb|g.595.peg.4237) and (kb|g.595.peg.5121 or kb|g.595.peg.4069 or kb|g.595.peg.5368) | -
15-methyl-3-oxo-hexa-decanoyl-ACP:NADP+ oxidoreductase | NADPH + H+ + 15-methyl-3-oxo-hexa-decanoyl-ACP <-> NADP + 15-methyl-3-hydroxy-hexa-decanoyl-ACP | cytosol_0 | 1.1.1.0 | kb|g.595.peg.2820 or kb|g.595.peg.4266 or kb|g.595.peg.3929 or kb|g.595.peg.6002 or kb|g.595.peg.823 or kb|g.595.peg.4638 or kb|g.595.peg.4697 | -
15-methyl-3-hydroxy-hexa-decanoyl-ACP hydro-lyase | 15-methyl-3-hydroxy-hexa-decanoyl-ACP -> H2O + 15-methyl-trans-hexa-dec-2-enoyl-ACP | cytosol_0 | 4.2.1.0 | unknown gene | -
15-methyl-trans-hexa-dec-2-enoyl-ACP:NADP+ oxidoreductase (A-specific) | NADPH + H+ + 15-methyl-trans-hexa-dec-2-enoyl-ACP -> NADP + 15-methyl-hexa-decanoyl-ACP | cytosol_0 | 1.3.1.0 | kb|g.595.peg.1735 | -
15-methyl-trans-hexa-dec-2-enoyl-ACP:NAD+ oxidoreductase (A-specific) | NADH + H+ + 15-methyl-trans-hexa-dec-2-enoyl-ACP -> NAD + 15-methyl-hexa-decanoyl-ACP | cytosol_0 | 1.3.1.0 | kb|g.595.peg.2875 or kb|g.595.peg.4189 | -
13-methyl-trans-tetra-dec-2-enoyl-ACP:NADP+ oxidoreductase (A-specific) | NADPH + H+ + 13-methyl-trans-tetra-dec-2-enoyl-ACP -> NADP + 13-methyl-tetra-decanoyl-ACP | cytosol_0 | 1.3.1.0 | kb|g.595.peg.1735 | -
11-methyl-trans-dodec-2-enoyl-ACP:NADP+ oxidoreductase (A-specific) | NADPH + H+ + 11-methyl-trans-dodec-2-enoyl-ACP -> NADP + 11-methyl-dodecanoyl-ACP | cytosol_0 | 1.3.1.0 | kb|g.595.peg.1735 | -
9-methyl-trans-dec-2-enoyl-ACP:NADP+ oxidoreductase (A-specific) | NADPH + H+ + 9-methyl-trans-dec-2-enoyl-ACP -> NADP + 9-methyl-decanoyl-ACP | cytosol_0 | 1.3.1.0 | kb|g.595.peg.1735 | -
7-methyl-trans-oct-2-enoyl-ACP:NADP+ oxidoreductase (A-specific) | NADPH + H+ + 7-methyl-trans-oct-2-enoyl-ACP -> NADP + 7-methyl-octanoyl-ACP | cytosol_0 | 1.3.1.0 | kb|g.595.peg.1735 | -
5-methyl-trans-hex-2-enoyl-ACP:NAD+ oxidoreductase (A-specific) | NADH + H+ + 5-methyl-trans-hex-2-enoyl-ACP -> NAD + 5-methyl-hexanoyl-ACP | cytosol_0 | 1.3.1.0 | kb|g.595.peg.2875 or kb|g.595.peg.4189 | -
4-methyl-3-oxo-pentanoyl-ACP:NADP+ oxidoreductase | NADPH + H+ + 4-methyl-3-oxo-pentanoyl-ACP <-> NADP + 4-methyl-3-hydroxy-pentanoyl-ACP | cytosol_0 | 1.1.1.0 | kb|g.595.peg.4638 or kb|g.595.peg.4697 or kb|g.595.peg.823 or kb|g.595.peg.3929 or kb|g.595.peg.6002 or kb|g.595.peg.4266 or kb|g.595.peg.2820 | -
4-methyl-3-oxo-hexanoyl-ACP:NADP+ oxidoreductase | NADPH + H+ + 4-methyl-3-oxo-hexanoyl-ACP <-> NADP + 4-methyl-3-hydroxy-hexanoyl-ACP | cytosol_0 | 1.1.1.0 | kb|g.595.peg.2820 or kb|g.595.peg.4697 or kb|g.595.peg.4638 or kb|g.595.peg.4266 or kb|g.595.peg.823 or kb|g.595.peg.3929 or kb|g.595.peg.6002 | -
4-methyl-3-hydroxy-hexanoyl-ACP hydro-lyase | 4-methyl-3-hydroxy-hexanoyl-ACP -> 4-methyl-trans-hex-2-enoyl-ACP + H2O | cytosol_0 | 4.2.1.0 | unknown gene | -
4-methyl-trans-hex-2-enoyl-ACP:NADP+ oxidoreductase (A-specific) | NADPH + H+ + 4-methyl-trans-hex-2-enoyl-ACP -> NADP + 4-methyl-hexanoyl-ACP | cytosol_0 | 1.3.1.0 | kb|g.595.peg.1735 | -
4-methyl-hexanoyl-ACP:malonyl-[acyl-carrier-protein] C-acyltransferase (decarboxylating) | Malonyl-acyl-carrierprotein- + 4-methyl-hexanoyl-ACP -> CO2 + ACP + 6-methyl-3-oxo-octanoyl-ACP | cytosol_0 | 2.3.1.0 | (kb|g.595.peg.5121 or kb|g.595.peg.4069 or kb|g.595.peg.5368) and (kb|g.595.peg.4237 or kb|g.595.peg.6153) | -
6-methyl-3-oxo-octanoyl-ACP:NADP+ oxidoreductase | NADPH + H+ + 6-methyl-3-oxo-octanoyl-ACP <-> NADP + 6-methyl-3-hydroxy-octanoyl-ACP | cytosol_0 | 1.1.1.0 | kb|g.595.peg.2820 or kb|g.595.peg.4638 or kb|g.595.peg.4697 or kb|g.595.peg.4266 or kb|g.595.peg.823 or kb|g.595.peg.3929 or kb|g.595.peg.6002 | -
6-methyl-3-hydroxy-octanoyl-ACP hydro-lyase | 6-methyl-3-hydroxy-octanoyl-ACP -> 6-methyl-trans-oct-2-enoyl-ACP + H2O | cytosol_0 | 4.2.1.0 | unknown gene | -
6-methyl-trans-oct-2-enoyl-ACP:NAD+ oxidoreductase (A-specific) | NADH + H+ + 6-methyl-trans-oct-2-enoyl-ACP -> NAD + 6-methyl-octanoyl-ACP | cytosol_0 | 1.3.1.0 | kb|g.595.peg.4189 or kb|g.595.peg.2875 | -
6-methyl-octanoyl-ACP:malonyl-[acyl-carrier-protein] C-acyltransferase (decarboxylating) | Malonyl-acyl-carrierprotein- + 6-methyl-octanoyl-ACP -> CO2 + ACP + 8-methyl-3-oxo-decanoyl-ACP | cytosol_0 | 2.3.1.0 | (kb|g.595.peg.6153 or kb|g.595.peg.4237) and (kb|g.595.peg.5368 or kb|g.595.peg.4069 or kb|g.595.peg.5121) | -
8-methyl-3-oxo-decanoyl-ACP:NADP+ oxidoreductase | NADPH + H+ + 8-methyl-3-oxo-decanoyl-ACP <-> NADP + 8-methyl-3-hydroxy-decanoyl-ACP | cytosol_0 | 1.1.1.0 | kb|g.595.peg.4638 or kb|g.595.peg.4697 or kb|g.595.peg.4266 or kb|g.595.peg.3929 or kb|g.595.peg.6002 or kb|g.595.peg.823 or kb|g.595.peg.2820 | -
8-methyl-3-hydroxy-decanoyl-ACP hydro-lyase | 8-methyl-3-hydroxy-decanoyl-ACP -> 8-methyl-trans-dec-2-enoyl-ACP + H2O | cytosol_0 | 4.2.1.0 | unknown gene | -
8-methyl-trans-dec-2-enoyl-ACP:NAD+ oxidoreductase (A-specific) | NADH + H+ + 8-methyl-trans-dec-2-enoyl-ACP -> NAD + 8-methyl-decanoyl-ACP | cytosol_0 | 1.3.1.0 | kb|g.595.peg.4189 or kb|g.595.peg.2875 | -
8-methyl-decanoyl-ACP:malonyl-[acyl-carrier-protein] C-acyltransferase (decarboxylating) | Malonyl-acyl-carrierprotein- + 8-methyl-decanoyl-ACP -> CO2 + ACP + 10-methyl-3-oxo-dodecanoyl-ACP | cytosol_0 | 2.3.1.0 | (kb|g.595.peg.4237 or kb|g.595.peg.6153) and (kb|g.595.peg.4069 or kb|g.595.peg.5368 or kb|g.595.peg.5121) | -
10-methyl-3-oxo-dodecanoyl-ACP:NADP+ oxidoreductase | NADPH + H+ + 10-methyl-3-oxo-dodecanoyl-ACP <-> NADP + 10-methyl-3-hydroxy-dodecanoyl-ACP | cytosol_0 | 1.1.1.0 | kb|g.595.peg.2820 or kb|g.595.peg.4638 or kb|g.595.peg.4697 or kb|g.595.peg.4266 or kb|g.595.peg.3929 or kb|g.595.peg.823 or kb|g.595.peg.6002 | -
10-methyl-3-hydroxy-dodecanoyl-ACP hydro-lyase | 10-methyl-3-hydroxy-dodecanoyl-ACP -> H2O + 10-methyl-trans-dodec-2-enoyl-ACP | cytosol_0 | 4.2.1.0 | unknown gene | -
10-methyl-trans-dodec-2-enoyl-ACP:NADP+ oxidoreductase (A-specific) | NADPH + H+ + 10-methyl-trans-dodec-2-enoyl-ACP -> NADP + 10-methyl-dodecanoyl-ACP | cytosol_0 | 1.3.1.0 | kb|g.595.peg.1735 | -
10-methyl-dodecanoyl-ACP:malonyl-[acyl-carrier-protein] C-acyltransferase (decarboxylating) | Malonyl-acyl-carrierprotein- + 10-methyl-dodecanoyl-ACP -> CO2 + ACP + 12-methyl-3-oxo-tetra-decanoyl-ACP | cytosol_0 | 2.3.1.0 | (kb|g.595.peg.4069 or kb|g.595.peg.5368 or kb|g.595.peg.5121) and (kb|g.595.peg.4237 or kb|g.595.peg.6153) | -
12-methyl-3-oxo-tetra-decanoyl-ACP:NADP+ oxidoreductase | NADPH + H+ + 12-methyl-3-oxo-tetra-decanoyl-ACP <-> NADP + 12-methyl-3-hydroxy-tetra-decanoyl-ACP | cytosol_0 | 1.1.1.0 | kb|g.595.peg.2820 or kb|g.595.peg.6002 or kb|g.595.peg.3929 or kb|g.595.peg.823 or kb|g.595.peg.4266 or kb|g.595.peg.4697 or kb|g.595.peg.4638 | -
12-methyl-3-hydroxy-tetra-decanoyl-ACP hydro-lyase | 12-methyl-3-hydroxy-tetra-decanoyl-ACP -> H2O + 12-methyl-trans-tetra-dec-2-enoyl-ACP | cytosol_0 | 4.2.1.0 | unknown gene | -
12-methyl-trans-tetra-dec-2-enoyl-ACP:NAD+ oxidoreductase (A-specific) | NADH + H+ + 12-methyl-trans-tetra-dec-2-enoyl-ACP -> NAD + 12-methyl-tetra-decanoyl-ACP | cytosol_0 | 1.3.1.0 | kb|g.595.peg.4189 or kb|g.595.peg.2875 | -
12-methyl-tetra-decanoyl-ACP:malonyl-[acyl-carrier-protein] C-acyltransferase (decarboxylating) | Malonyl-acyl-carrierprotein- + 12-methyl-tetra-decanoyl-ACP -> CO2 + ACP + 14-methyl-3-oxo-hexa-decanoyl-ACP | cytosol_0 | 2.3.1.0 | (kb|g.595.peg.4237 or kb|g.595.peg.6153) and (kb|g.595.peg.4069 or kb|g.595.peg.5368 or kb|g.595.peg.5121) | -
14-methyl-3-oxo-hexa-decanoyl-ACP:NADP+ oxidoreductase | NADPH + H+ + 14-methyl-3-oxo-hexa-decanoyl-ACP <-> NADP + 14-methyl-3-hydroxy-hexa-decanoyl-ACP | cytosol_0 | 1.1.1.0 | kb|g.595.peg.2820 or kb|g.595.peg.4638 or kb|g.595.peg.4697 or kb|g.595.peg.6002 or kb|g.595.peg.3929 or kb|g.595.peg.823 or kb|g.595.peg.4266 | -
14-methyl-3-hydroxy-hexa-decanoyl-ACP hydro-lyase | 14-methyl-3-hydroxy-hexa-decanoyl-ACP -> H2O + 14-methyl-trans-hexa-dec-2-enoyl-ACP | cytosol_0 | 4.2.1.0 | unknown gene | -
14-methyl-trans-hexa-dec-2-enoyl-ACP:NADP+ oxidoreductase (A-specific) | NADPH + H+ + 14-methyl-trans-hexa-dec-2-enoyl-ACP -> NADP + 14-methyl-hexa-decanoyl-ACP | cytosol_0 | 1.3.1.0 | kb|g.595.peg.1735 | -
14-methyl-trans-hexa-dec-2-enoyl-ACP:NAD+ oxidoreductase (A-specific) | NADH + H+ + 14-methyl-trans-hexa-dec-2-enoyl-ACP -> NAD + 14-methyl-hexa-decanoyl-ACP | cytosol_0 | 1.3.1.0 | kb|g.595.peg.4189 or kb|g.595.peg.2875 | -
12-methyl-trans-tetra-dec-2-enoyl-ACP:NADP+ oxidoreductase (A-specific) | NADPH + H+ + 12-methyl-trans-tetra-dec-2-enoyl-ACP -> NADP + 12-methyl-tetra-decanoyl-ACP | cytosol_0 | 1.3.1.0 | kb|g.595.peg.1735 | -
10-methyl-trans-dodec-2-enoyl-ACP:NAD+ oxidoreductase (A-specific) | NADH + H+ + 10-methyl-trans-dodec-2-enoyl-ACP -> NAD + 10-methyl-dodecanoyl-ACP | cytosol_0 | 1.3.1.0 | kb|g.595.peg.2875 or kb|g.595.peg.4189 | -
8-methyl-trans-dec-2-enoyl-ACP:NADP+ oxidoreductase (A-specific) | NADPH + H+ + 8-methyl-trans-dec-2-enoyl-ACP -> NADP + 8-methyl-decanoyl-ACP | cytosol_0 | 1.3.1.0 | kb|g.595.peg.1735 | -
6-methyl-trans-oct-2-enoyl-ACP:NADP+ oxidoreductase (A-specific) | NADPH + H+ + 6-methyl-trans-oct-2-enoyl-ACP -> NADP + 6-methyl-octanoyl-ACP | cytosol_0 | 1.3.1.0 | kb|g.595.peg.1735 | -
4-methyl-trans-hex-2-enoyl-ACP:NAD+ oxidoreductase (A-specific) | NADH + H+ + 4-methyl-trans-hex-2-enoyl-ACP -> NAD + 4-methyl-hexanoyl-ACP | cytosol_0 | 1.3.1.0 | kb|g.595.peg.2875 or kb|g.595.peg.4189 | -
CDP-diacylglycerol synthetase (n-C14:0) | CTP + 1,2-ditetradecanoyl-sn-glycerol 3-phosphate <-> PPi + H+ + CDP-1,2-ditetradecanoylglycerol | cytosol_0 | 2.7.7.41 | kb|g.595.peg.4474 | -
Phosphatidylglycerol synthase (n-C14:0) | Glycerol-3-phosphate + CDP-1,2-ditetradecanoylglycerol <-> CMP + Phosphatidylglycerophosphate ditetradecanoyl | cytosol_0 | 2.7.8.5 | kb|g.595.peg.4253 | -
diacylglycerol kinase (n-C14:0) | ATP + 1,2-Diacyl-sn-glycerol ditetradecanoyl <-> ADP + 1,2-ditetradecanoyl-sn-glycerol 3-phosphate | cytosol_0 | 2.7.1.107 | kb|g.595.peg.1160 | -
myristoyl-1-acylglycerol-3-phosphate O-acyltransferase | H+ + Myristoyl-CoA + 1-tetradecanoyl-sn-glycerol 3-phosphate -> CoA + 1,2-ditetradecanoyl-sn-glycerol 3-phosphate | cytosol_0 | 2.3.1.51 | kb|g.595.peg.4241 or kb|g.595.peg.1159 | -
anteisoheptadecanoyl-lipoteichoic acid synthesis (n=24), linked, N-acetylglucosamine substituted | 24 UDP-N-acetylglucosamine + Anteisoheptadecanoyllipoteichoic acid (n=24), linked, unsubstituted <-> 24 UDP + Anteisoheptadecanoyllipoteichoic acid (n=24), linked, N-acetyl-D-glucosamine | cytosol_0 | 2.7.8.- | kb|g.595.peg.5397 | -
citrate hydroxymutase | Citrate <-> Isocitrate | cytosol_0 | 4.2.1.3 | kb|g.595.peg.4444 | -
carbamate hydro-lyase | H2O + Cyanate -> Carbamate | cytosol_0 | 4.2.1.104 | kb|g.595.peg.912 | -
DNA replication | -> DNA replication | cytosol_0 | - | (kb|g.595.peg.3435) and (kb|g.595.peg.1897 or kb|g.595.peg.1230) and (kb|g.595.peg.793 or kb|g.595.peg.3059) and (kb|g.595.peg.2741) and (kb|g.595.peg.4967 or kb|g.595.peg.930 or kb|g.595.peg.4644) and (kb|g.595.peg.3614) and (kb|g.595.peg.1405) and (kb|g.595.peg.2778) and (kb|g.595.peg.2658 or kb|g.595.peg.351 or kb|g.595.peg.756) and (kb|g.595.peg.5781 or kb|g.595.peg.3767) and (kb|g.595.peg.5311 or kb|g.595.peg.5753) and (kb|g.595.peg.1287) and (kb|g.595.peg.1955) and (kb|g.595.peg.1104) and (kb|g.595.peg.1059) and (kb|g.595.peg.3228) | -
ATP:guanidinoethyyl-methyl-phosphate phosphotransferase | ATP + Guanidinoethyl methyl phosphate <-> ADP + H+ + N'-Phosphoguanidinoethyl methyl phosphate | cytosol_0 | 2.7.3.7 | kb|g.595.peg.5479 | -
O-Succinylbenzoyl-CoA 1,4-dihydroxy-2-naphthoate-lyase | Succinylbenzoyl-CoA -> CoA + 1-4-Dihydroxy-2-naphthoate | cytosol_0 | 4.1.3.36 | kb|g.595.peg.1283 | -
succinate dehyrdogenase | FADH2 + Ubiquinone-8 -> FAD + H+ + Ubiquinol-8 | cytosol_0 | - | (kb|g.595.peg.3349) and (kb|g.595.peg.5275) | -
rxn03463 | CMP-N-acetylneuraminate + GT1a <-> CMP + H+ + GQ1 | cytosol_0 | 2.4.99.8 | kb|g.595.peg.5343 | -
Lactose galactohydrolase | H2O + LACT <-> D-Glucose + Galactose | cytosol_0 | 3.2.1.108, 3.2.1.23 | ((kb|g.595.peg.431)) or ((kb|g.595.peg.431)) | -
D glucose aldose ketose isomerase | D-Glucose <-> D-Fructose | cytosol_0 | 5.3.1.5 | kb|g.595.peg.5698 | -
ATP:D-fructose 6-phosphotransferase | ATP + D-Fructose <-> ADP + H+ + D-fructose-6-phosphate | cytosol_0 | 2.7.1.1, 2.7.1.4 | kb|g.595.peg.6295 or kb|g.595.peg.137 | -
ADP:D-fructose-6-phosphate 1-phosphotransferase | ADP + D-fructose-6-phosphate <-> AMP + 2 H+ + D-fructose-1,6-bisphosphate | cytosol_0 | 2.7.1.146 | kb|g.595.peg.3083 | -
D mannose 6 phosphate aldose ketose isomerase | D-mannose-6-phosphate <-> D-fructose-6-phosphate | cytosol_0 | 5.3.1.8 | kb|g.595.peg.2219 | -
D glucose 6 phosphate aldose ketose isomerase | D-glucose-6-phosphate <-> D-fructose-6-phosphate | cytosol_0 | 5.3.1.9 | kb|g.595.peg.5698 | -
Amylomaltase (maltohexaose) | Maltose + Maltohexaose <-> D-Glucose + Maltoheptaose | cytosol_0 | 2.4.1.25 | kb|g.595.peg.4373 | -
Gal beta1 3GalNAc beta1 4Gal beta1 4Glc beta1 1Cer galactohydrolase | H2O + GA1 <-> Galactose + GA2 | cytosol_0 | 3.2.1.23 | kb|g.595.peg.431 | -
ATP:nucleoside-phosphate phosphotransferase | ATP + Nucleoside phosphate <-> ADP + NDP | cytosol_0 | 2.7.4.4 | kb|g.595.peg.4208 | -
2,6-dioxo-6-phenylhexanoate:NADP+ delta2-oxidoreductase | NADP + 2,6-Dioxo-6-phenylhexanoate <-> NADPH + H+ + 2,6-Dioxo-6-phenylhexa-3-enoate | cytosol_0 | 1.3.1.40 | kb|g.595.peg.3924 | -
diacylglycerol kinase (n-C14:1) | ATP + 1,2-Diacyl-sn-glycerol ditetradec-7-enoyl <-> ADP + 1,2-ditetradec-7-enoyl-sn-glycerol 3-phosphate | cytosol_0 | 2.7.1.107 | kb|g.595.peg.1160 | -
CDP-diacylglycerol synthetase (n-C14:1) | CTP + 1,2-ditetradec-7-enoyl-sn-glycerol 3-phosphate <-> PPi + H+ + CDP-1,2-ditetradec-7-enoylglycerol | cytosol_0 | 2.7.7.41 | kb|g.595.peg.4474 | -
Phosphatidylglycerol synthase (n-C14:1) | Glycerol-3-phosphate + CDP-1,2-ditetradec-7-enoylglycerol <-> CMP + Phosphatidylglycerophosphate ditetradec-7-enoyl | cytosol_0 | 2.7.8.5 | kb|g.595.peg.4253 | -
rxn11940 | H2O + NAD + Mg-Protoporphyrin IX 13-monomethyl ester <-> NADH + H+ + 13(1)-Hydroxy-Mg-protoporphyrin IX 13-monomethyl ester | cytosol_0 | - | kb|g.595.peg.6090 or kb|g.595.peg.2185 | -
rxn11941 | NAD + 13(1)-Hydroxy-Mg-protoporphyrin IX 13-monomethyl ester <-> NADH + H+ + 13(1)-Oxo-Mg-protoporphyrin IX 13-monomethyl ester | cytosol_0 | - | kb|g.595.peg.2185 or kb|g.595.peg.6090 | -
rxn11942 | NAD + 13(1)-Oxo-Mg-protoporphyrin IX 13-monomethyl ester <-> NADH + 2 H+ + Divinylprotochlorophyllide | cytosol_0 | - | kb|g.595.peg.6090 or kb|g.595.peg.2185 | -
Glycerophosphodiester phosphodiesterase (Glycerophosphoglycerol) | H2O + Glycerophosphoglycerol -> H+ + Glycerol-3-phosphate + Glycerol | cytosol_0 | 3.1.4.46 | kb|g.595.peg.699 | -
glycerol-3-phosphate acyltransferase (C18:0) | H+ + Glycerol-3-phosphate + Octadecanoyl-ACP -> ACP + 1-octadecanoyl-sn-glycerol 3-phosphate | cytosol_0 | 2.3.1.15 | (kb|g.595.peg.5990) and (kb|g.595.peg.4223) | -
1-octadecanoyl-sn-glycerol 3-phosphate O-acyltransferase (n-C18:0) | 2 H+ + Octadecanoyl-ACP + 1-octadecanoyl-sn-glycerol 3-phosphate -> ACP + 1,2-dioctadecanoyl-sn-glycerol 3-phosphate | cytosol_0 | 2.3.1.51 | kb|g.595.peg.1159 or kb|g.595.peg.4241 | -
Phosphatidylglycerol synthase (n-C16:0) | Glycerol-3-phosphate + CDP-1,2-dihexadecanoylglycerol <-> CMP + Phosphatidylglycerophosphate dihexadecanoyl | cytosol_0 | 2.7.8.5 | kb|g.595.peg.4253 | -
Phosphatidylglycerol synthase (n-C18:1) | Glycerol-3-phosphate + CDP-1,2-dioctadec-11-enoylglycerol <-> CMP + Phosphatidylglycerophosphate dioctadec-11-enoyl | cytosol_0 | 2.7.8.5 | kb|g.595.peg.4253 | -
glycerol-3-phosphate acyltransferase (C12:0) | Glycerol-3-phosphate + Dodecanoyl-ACP -> ACP + 1-dodecanoyl-sn-glycerol 3-phosphate | cytosol_0 | 2.3.1.15 | (kb|g.595.peg.4223) and (kb|g.595.peg.5990) | -
1-tetradecanoyl-sn-glycerol 3-phosphate O-acyltransferase (n-C12:0) | H+ + Dodecanoyl-ACP + 1-dodecanoyl-sn-glycerol 3-phosphate -> ACP + 1,2-didodecanoyl-sn-glycerol 3-phosphate | cytosol_0 | 2.3.1.51 | kb|g.595.peg.1159 or kb|g.595.peg.4241 | -
CDP-diacylglycerol synthetase (n-C12:0) | CTP + 1,2-didodecanoyl-sn-glycerol 3-phosphate <-> PPi + H+ + CDP-1,2-didodecanoylglycerol | cytosol_0 | 2.7.7.41 | kb|g.595.peg.4474 | -
Phosphatidylglycerol synthase (n-C12:0) | Glycerol-3-phosphate + CDP-1,2-didodecanoylglycerol <-> CMP + Phosphatidylglycerophosphate didodecanoyl | cytosol_0 | 2.7.8.5 | kb|g.595.peg.4253 | -
diacylglycerol kinase (n-C12:0) | ATP + 1,2-Diacyl-sn-glycerol didodecanoyl <-> ADP + 1,2-didodecanoyl-sn-glycerol 3-phosphate | cytosol_0 | 2.7.1.107 | kb|g.595.peg.1160 | -
glycerol-3-phosphate acyltransferase (C14:0) | Glycerol-3-phosphate + Myristoyl-ACP -> ACP + 1-tetradecanoyl-sn-glycerol 3-phosphate | cytosol_0 | 2.3.1.15 | (kb|g.595.peg.5990) and (kb|g.595.peg.4223) | -
glycerol-3-phosphate acyltransferase (C18:1) | 2 H+ + Glycerol-3-phosphate + Octadecenoyl-ACP -> ACP + 1-octadec-11-enoyl-sn-glycerol 3-phosphate | cytosol_0 | 2.3.1.15 | (kb|g.595.peg.5990) and (kb|g.595.peg.4223) | -
1-octadec-7-enoyl-sn-glycerol 3-phosphate O-acyltransferase (n-C18:1) | H+ + Octadecenoyl-ACP + 1-octadec-11-enoyl-sn-glycerol 3-phosphate -> ACP + 1,2-dioctadec-11-enoyl-sn-glycerol 3-phosphate | cytosol_0 | 2.3.1.51 | kb|g.595.peg.1159 or kb|g.595.peg.4241 | -
diacylglycerol kinase (n-C18:1) | ATP + 1,2-Diacyl-sn-glycerol dioctadec-11-enoyl <-> ADP + 1,2-dioctadec-11-enoyl-sn-glycerol 3-phosphate | cytosol_0 | 2.7.1.107 | kb|g.595.peg.1160 | -
CDP-diacylglycerol synthetase (n-C18:1) | CTP + 1,2-dioctadec-11-enoyl-sn-glycerol 3-phosphate <-> PPi + H+ + CDP-1,2-dioctadec-11-enoylglycerol | cytosol_0 | 2.7.7.41 | kb|g.595.peg.4474 | -
glycerol-3-phosphate acyltransferase (C14:1) | 2 H+ + Glycerol-3-phosphate + Tetradecenoyl-ACP -> ACP + 1-tetradec-7-enoyl-sn-glycerol 3-phosphate | cytosol_0 | 2.3.1.15 | (kb|g.595.peg.5990) and (kb|g.595.peg.4223) | -
1-tetradec-7-enoyl-sn-glycerol 3-phosphate O-acyltransferase (n-C14:1) | H+ + Tetradecenoyl-ACP + 1-tetradec-7-enoyl-sn-glycerol 3-phosphate -> ACP + 1,2-ditetradec-7-enoyl-sn-glycerol 3-phosphate | cytosol_0 | 2.3.1.51 | kb|g.595.peg.4241 or kb|g.595.peg.1159 | -
glycerol 3 phosphate acyl coa acyltransferase 16 0 | H+ + Glycerol-3-phosphate + Palmitoyl-CoA -> CoA + 1-hexadecanoyl-sn-glycerol 3-phosphate | cytosol_0 | 2.3.1.15 | (kb|g.595.peg.5990) and (kb|g.595.peg.4223) | -
1-hexadecanoyl-sn-glycerol 3-phosphate O-acyltransferase (n-C16:0) | H+ + Palmitoyl-ACP + 1-hexadecanoyl-sn-glycerol 3-phosphate -> ACP + 1,2-dihexadecanoyl-sn-glycerol 3-phosphate | cytosol_0 | 2.3.1.51 | kb|g.595.peg.1159 or kb|g.595.peg.4241 | -
diacylglycerol kinase (n-C16:0) | ATP + 1,2-Diacyl-sn-glycerol dihexadecanoyl <-> ADP + 1,2-dihexadecanoyl-sn-glycerol 3-phosphate | cytosol_0 | 2.7.1.107 | kb|g.595.peg.1160 | -
CDP-diacylglycerol synthetase (n-C16:0) | CTP + 1,2-dihexadecanoyl-sn-glycerol 3-phosphate <-> PPi + H+ + CDP-1,2-dihexadecanoylglycerol | cytosol_0 | 2.7.7.41 | kb|g.595.peg.4474 | -
palmitoyl-1-acylglycerol-3-phosphate O-acyltransferase | Palmitoyl-CoA + 1-hexadecanoyl-sn-glycerol 3-phosphate -> CoA + 1,2-dihexadecanoyl-sn-glycerol 3-phosphate | cytosol_0 | 2.3.1.51 | kb|g.595.peg.4241 or kb|g.595.peg.1159 | -
glycerol-3-phosphate acyltransferase (C16:1) | 2 H+ + Glycerol-3-phosphate + Hexadecenoyl-ACP -> ACP + 1-hexadec-9-enoyl-sn-glycerol 3-phosphate | cytosol_0 | 2.3.1.15 | (kb|g.595.peg.5990) and (kb|g.595.peg.4223) | -
1-hexadec-7-enoyl-sn-glycerol 3-phosphate O-acyltransferase (n-C16:1) | H+ + Hexadecenoyl-ACP + 1-hexadec-9-enoyl-sn-glycerol 3-phosphate -> ACP + 1,2-dihexadec-9-enoyl-sn-glycerol 3-phosphate | cytosol_0 | 2.3.1.51 | kb|g.595.peg.4241 or kb|g.595.peg.1159 | -
CDP-diacylglycerol synthetase (n-C16:1) | CTP + 1,2-dihexadec-9-enoyl-sn-glycerol 3-phosphate <-> PPi + H+ + CDP-1,2-dihexadec-9-enoylglycerol | cytosol_0 | 2.7.7.41 | kb|g.595.peg.4474 | -
Phosphatidylglycerol synthase (n-C16:1) | Glycerol-3-phosphate + CDP-1,2-dihexadec-9-enoylglycerol <-> CMP + Phosphatidylglycerophosphate dihexadec-9-enoyl | cytosol_0 | 2.7.8.5 | kb|g.595.peg.4253 | -
diacylglycerol kinase (n-C16:1) | ATP + 1,2-Diacyl-sn-glycerol dihexadec-9-enoyl <-> ADP + 1,2-dihexadec-9-enoyl-sn-glycerol 3-phosphate | cytosol_0 | 2.7.1.107 | kb|g.595.peg.1160 | -
glycerol-3-phosphate acyltransferase (C16:0) | 2 H+ + Glycerol-3-phosphate + Palmitoyl-ACP -> ACP + 1-hexadecanoyl-sn-glycerol 3-phosphate | cytosol_0 | 2.3.1.15 | (kb|g.595.peg.5990) and (kb|g.595.peg.4223) | -
thiomorpholine-3-carboxylate:NADP+ 5,6-oxidoreductase | NADP + Thiomorpholine 3-carboxylate <-> NADPH + H+ + 3,4-Dehydrothiomorpholine-3-carboxylate | cytosol_0 | 1.5.1.25 | kb|g.595.peg.5540 | -
thiomorpholine-3-carboxylate:NAD+ 5,6-oxidoreductase | NAD + Thiomorpholine 3-carboxylate <-> NADH + H+ + 3,4-Dehydrothiomorpholine-3-carboxylate | cytosol_0 | 1.5.1.25 | kb|g.595.peg.5540 | -
D-O-Phosphoserine phosphohydrolase | H2O + D-O-Phosphoserine -> Phosphate + D-Serine | cytosol_0 | 3.1.3.3 | kb|g.595.peg.3741 | -
2C methyl D erythritol 2 4 cyclodiphosphate dehydratase | NADH + H+ + 2-C-methyl-D-erythritol2-4-cyclodiphosphate -> H2O + NAD + 1-Hydroxy-2-methyl-2-butenyl 4-diphosphate | cytosol_0 | - | kb|g.595.peg.4902 | -
rxn03185 | CMP-N-acetylneuraminate + GD1a <-> CMP + H+ + GT1b | cytosol_0 | 2.4.99.8 | kb|g.595.peg.5343 | -
rxn02687 | NAD + (R)-Mandelate <-> NADH + H+ + Benzoylformate | cytosol_0 | 1.1.1.379, 1.2.1.- | kb|g.595.peg.2999 | -
14-methyl-trans-pentadec-2-enoyl-ACP:NADP+ oxidoreductase (A-specific) | NADPH + H+ + 14-methyl-trans-pentadec-2-enoyl-ACP -> NADP + 14-methyl-pentadecanoyl-ACP | cytosol_0 | 1.3.1.0 | kb|g.595.peg.1735 | -
reduced riboflavin NAD oxidoreductase | NADH + 2 H+ + Riboflavin <-> NAD + Reduced riboflavin | cytosol_0 | 1.5.1.30, 1.5.1.41 | kb|g.595.peg.3294 | -
10-methyl-trans-undec-2-enoyl-ACP:NADP+ oxidoreductase (A-specific) | NADPH + H+ + 10-methyl-trans-undec-2-enoyl-ACP -> NADP + 10-methyl-undecanoyl-ACP | cytosol_0 | 1.3.1.0 | kb|g.595.peg.1735 | -
10-methyl-undecanoyl-ACP:malonyl-[acyl-carrier-protein] C-acyltransferase (decarboxylating) | Malonyl-acyl-carrierprotein- + 10-methyl-undecanoyl-ACP -> CO2 + ACP + 12-methyl-3-oxo-tridecanoyl-ACP | cytosol_0 | 2.3.1.0 | (kb|g.595.peg.5121 or kb|g.595.peg.4069 or kb|g.595.peg.5368) and (kb|g.595.peg.4237 or kb|g.595.peg.6153) | -
12-methyl-3-oxo-tridecanoyl-ACP:NADP+ oxidoreductase | NADPH + H+ + 12-methyl-3-oxo-tridecanoyl-ACP <-> NADP + 12-methyl-3-hydroxy-tridecanoyl-ACP | cytosol_0 | 1.1.1.0 | kb|g.595.peg.4638 or kb|g.595.peg.4697 or kb|g.595.peg.3929 or kb|g.595.peg.823 or kb|g.595.peg.6002 or kb|g.595.peg.4266 or kb|g.595.peg.2820 | -
NAD kinase (dTTP) | NAD + TTP <-> NADP + H+ + dTDP | cytosol_0 | 2.7.1.23 | kb|g.595.peg.6060 or kb|g.595.peg.3064 | -
palmitoyl-lipoteichoic acid synthesis (n=24), linked, N-acetylglucosamine substituted | 24 UDP-N-acetylglucosamine + Palmitoyllipoteichoic acid (n=24), linked, unsubstituted <-> 24 UDP + Palmitoyllipoteichoic acid (n=24), linked, N-acetyl-D-glucosamine | cytosol_0 | 2.7.8.- | kb|g.595.peg.5397 | -
methionyl aminopeptidase | H2O + gly-pro-L -> Glycine + L-Proline | cytosol_0 | - | ((kb|g.595.peg.1936 or kb|g.595.peg.4145)) or ((kb|g.595.peg.3773)) | -
(S)-2-methylbutanoyl-CoA:oxygen 2,3-oxidoreductase | O2 + 2 2-Methylbutyryl-CoA -> 2 H2O + 2 Tiglyl-CoA | cytosol_0 | 1.3.99.2 | kb|g.595.peg.5080 or kb|g.595.peg.5910 | -
FACOAL150(anteiso) | ATP + CoA + fa4 -> PPi + AMP + fa4coa | cytosol_0 | 6.2.1.3 | kb|g.595.peg.78 or kb|g.595.peg.307 or kb|g.595.peg.2151 or kb|g.595.peg.6107 or kb|g.595.peg.5359 or kb|g.595.peg.5822 or kb|g.595.peg.5394 or kb|g.595.peg.827 or kb|g.595.peg.6109 or kb|g.595.peg.5867 or kb|g.595.peg.786 or kb|g.595.peg.2161 or kb|g.595.peg.1131 or kb|g.595.peg.5601 or kb|g.595.peg.4251 or kb|g.595.peg.5206 or kb|g.595.peg.5695 or kb|g.595.peg.5496 or kb|g.595.peg.6145 | -
8-methyl-trans-non-2-enoyl-ACP:NADP+ oxidoreductase (A-specific) | NADPH + H+ + 8-methyl-trans-non-2-enoyl-ACP -> NADP + 8-methyl-nonanoyl-ACP | cytosol_0 | 1.3.1.0 | kb|g.595.peg.1735 | -
8-methyl-nonanoyl-ACP:malonyl-[acyl-carrier-protein] C-acyltransferase (decarboxylating) | Malonyl-acyl-carrierprotein- + 8-methyl-nonanoyl-ACP -> CO2 + ACP + 10-methyl-3-oxo-undecanoyl-ACP | cytosol_0 | 2.3.1.0 | (kb|g.595.peg.5121 or kb|g.595.peg.4069 or kb|g.595.peg.5368) and (kb|g.595.peg.4237 or kb|g.595.peg.6153) | -
10-methyl-3-oxo-undecanoyl-ACP:NADP+ oxidoreductase | NADPH + H+ + 10-methyl-3-oxo-undecanoyl-ACP <-> NADP + 10-methyl-3-hydroxy-undecanoyl-ACP | cytosol_0 | 1.1.1.0 | kb|g.595.peg.2820 or kb|g.595.peg.4697 or kb|g.595.peg.4638 or kb|g.595.peg.6002 or kb|g.595.peg.3929 or kb|g.595.peg.823 or kb|g.595.peg.4266 | -
Precorrin 3A + Oxygen <=> Precorrin 3B | 0.5 O2 + H+ + Precorrin 3A <-> Precorrin 3B | cytosol_0 | - | kb|g.595.peg.986 | -
6-methyl-trans-hept-2-enoyl-ACP:NADP+ oxidoreductase (A-specific) | NADPH + H+ + 6-methyl-trans-hept-2-enoyl-ACP -> NADP + 6-methyl-heptanoyl-ACP | cytosol_0 | 1.3.1.0 | kb|g.595.peg.1735 | -
6-methyl-heptanoyl-ACP:malonyl-[acyl-carrier-protein] C-acyltransferase (decarboxylating) | Malonyl-acyl-carrierprotein- + 6-methyl-heptanoyl-ACP -> CO2 + ACP + 8-methyl-3-oxo-nonanoyl-ACP | cytosol_0 | 2.3.1.0 | (kb|g.595.peg.5121 or kb|g.595.peg.4069 or kb|g.595.peg.5368) and (kb|g.595.peg.4237 or kb|g.595.peg.6153) | -
8-methyl-3-oxo-nonanoyl-ACP:NADP+ oxidoreductase | NADPH + H+ + 8-methyl-3-oxo-nonanoyl-ACP <-> NADP + 8-methyl-3-hydroxy-nonanoyl-ACP | cytosol_0 | 1.1.1.0 | kb|g.595.peg.4697 or kb|g.595.peg.4638 or kb|g.595.peg.3929 or kb|g.595.peg.6002 or kb|g.595.peg.823 or kb|g.595.peg.4266 or kb|g.595.peg.2820 | -